# Protein translocation > mitochondrion > inner mitochondrion membrane TIM translocation system > component Tim23

Organism: Quercus lobata
Source: MapMan bin assignment (PLAZA 5.0)

Genes assigned to this bin (2):
- LOC115987033 (mitochondrial import inner membrane translocase subunit TIM23-1-like)
- LOC115988596 (mitochondrial import inner membrane translocase subunit TIM23-1-like)

Identifier: 23.2.3.5
Parent bin: Protein translocation > mitochondrion > inner mitochondrion membrane TIM translocation system
